XMP biosynthesis via de novo pathway in Perca fluviatilis

Class: Purine metabolism. Proteins placed by automatic annotation (unreviewed entries).

Sub-pathway: XMP from IMP
Step 1 of 1: IMP dehydrogenase (EC 1.1.1.205). Genes: IMPDH (PFLUV_G00263920, A0A6A5E2S4), IMPDH (PFLUV_G00061120, A0A6A5EN22), IMPDH (PFLUV_G00096820, A0A6A5F845)
  IMP + NAD(+) + H2O = XMP + NADH + H(+) [RHEA:11708]
